# Monobactam biosynthesis - Fusobacterium mortiferum
KEGG pathway fmo00261
Organism: Fusobacterium mortiferum (Prokaryotes > Bacteria > Fusobacteriota > Fusobacterium)
Derived from the reference map by orthology, which does not show that the pathway is active here.
Class: Metabolism > Biosynthesis of other secondary metabolites

Monobactams are beta-lactam antibiotics containing a monocyclic beta-lactam nucleus, which is structurally different from penicillin and cephalosporin core structures with another fused ring. This diagram shows biosynthesis of nocardicin A, a naturally occurring monobactam, via the pentapeptide formed by condensation of L-4-hydroxyphenylglycine (L-pHPG), L-arginine and L-serine. Other naturally occurring monobactams are also shown but the biosynthetic pathway is not yet fully characterized. Sulfazecin and other 3-aminomonobactamic acid derivatives are derived from serine or threonine, and tabtoxinine-beta-lactam is a phytotoxin. Aztreonam, a synthetic monobactam originally isolated as SQ 26,180 from Chromobacterium violaceum, is the first clinically used monobactam.

## Reactions
L-Aspartate => 4-Phospho-L-aspartate. ATP + L-Aspartate <=> ADP + 4-Phospho-L-aspartate (R00480, EC 2.7.2.4). Catalysed by aspartate kinase: C4N19_08245.
Pyruvate + L-Aspartate 4-semialdehyde => (2S,4S)-4-Hydroxy-2,3,4,5-tetrahydrodipicolinate. L-Aspartate 4-semialdehyde + Pyruvate <=> (2S,4S)-4-Hydroxy-2,3,4,5-tetrahydrodipicolinate + H2O (R10147, EC 4.3.3.7). Catalysed by 4-hydroxy-tetrahydrodipicolinate synthase: C4N19_08235.
(2S,4S)-4-Hydroxy-2,3,4,5-tetrahydrodipicolinate => 2,3,4,5-Tetrahydrodipicolinate. 2,3,4,5-Tetrahydrodipicolinate + NAD+ + H2O <=> (2S,4S)-4-Hydroxy-2,3,4,5-tetrahydrodipicolinate + NADH + H+ (R04198, EC 1.17.1.8). Catalysed by 4-hydroxy-tetrahydrodipicolinate reductase: C4N19_08230.
(2S,4S)-4-Hydroxy-2,3,4,5-tetrahydrodipicolinate => 2,3,4,5-Tetrahydrodipicolinate. 2,3,4,5-Tetrahydrodipicolinate + NADP+ + H2O <=> (2S,4S)-4-Hydroxy-2,3,4,5-tetrahydrodipicolinate + NADPH + H+ (R04199, EC 1.17.1.8). Catalysed by 4-hydroxy-tetrahydrodipicolinate reductase: C4N19_08230.

## Other genes on the map
C4N19_08240: aspartate-semialdehyde dehydrogenase [K00133; EC 1.2.1.11]
